MapMan bin: Amino acid metabolism > biosynthesis > aspartate family > aspartate-derived amino acids > lysine > diaminopimelate decarboxylase
Species: Cardamine hirsuta
Database: MapMan bin assignment (PLAZA 5.0)
Identifier: 4.1.2.2.3.5
Parent bin: Amino acid metabolism > biosynthesis > aspartate family > aspartate-derived amino acids > lysine

Genes assigned to this bin (1):
- CARHR201280
